Histidine metabolism in Kocuria palustris CD07 3
Subsystem of AGORA2 Kocuria palustris CD07 3, a genome-scale metabolic model of Kocuria palustris CD07 3, version 2.01. It holds 13 reactions and 15 genes.
Reactions are grouped by the subsystem they have in other AGORA2 strains.

- ATP + 5-Phospho-alpha-D-ribose 1-diphosphate -> Diphosphate + 1-(5-Phosphoribosyl)-ATP in the cytoplasm. ATP phosphoribosyltransferase (EC 2.4.2.17), encoded by Kocuria_palustris_CD07_3__.RAST.CDS.342.
- H2O + 1-(5-Phosphoribosyl)-ATP -> H+ + Diphosphate + 1-(5-Phosphoribosyl)-AMP in the cytoplasm. phosphoribosyl-ATP pyrophosphatase (EC 3.6.1.31), encoded by Kocuria_palustris_CD07_3__.RAST.CDS.340 and Kocuria_palustris_CD07_3__.RAST.CDS.343.
- H2O + 1-(5-Phosphoribosyl)-AMP -> 1-(5-Phosphoribosyl)-5-[(5-phosphoribosylamino)methylideneamino]imidazole-4-carboxamide in the cytoplasm. phosphoribosyl-AMP cyclohydrolase (EC 3.5.4.19), encoded by Kocuria_palustris_CD07_3__.RAST.CDS.343 and Kocuria_palustris_CD07_3__.RAST.CDS.340.
- 1-(5-Phosphoribosyl)-5-[(5-phosphoribosylamino)methylideneamino]imidazole-4-carboxamide <-> 5-[(5-phospho-1-deoxyribulos-1-ylamino)methylideneamino]-1-(5-phosphoribosyl)imidazole-4-carboxamide in the cytoplasm. 1-(5-phosphoribosyl)-5-[(5-phosphoribosylamino)methylideneamino)imidazole-4-carboxamide isomerase (EC 5.3.1.16), encoded by Kocuria_palustris_CD07_3__.RAST.CDS.2523.
- L-glutamine + 5-[(5-phospho-1-deoxyribulos-1-ylamino)methylideneamino]-1-(5-phosphoribosyl)imidazole-4-carboxamide -> 5-Amino-1-(5-Phospho-D-ribosyl)imidazole-4-carboxamide + D-erythro-1-(Imidazol-4-yl)glycerol 3-phosphate + L-glutamate + H+ in the cytoplasm. Imidazole-glycerol-3-phosphate synthase (EC 2.4.2.-), encoded by Kocuria_palustris_CD07_3__.RAST.CDS.341 and Kocuria_palustris_CD07_3__.RAST.CDS.2521.
- D-erythro-1-(Imidazol-4-yl)glycerol 3-phosphate -> H2O + 3-(Imidazol-4-yl)-2-oxopropyl phosphate in the cytoplasm. imidazoleglycerol-phosphate dehydratase (EC 4.2.1.19), encoded by Kocuria_palustris_CD07_3__.RAST.CDS.2520.
- 2-Oxoglutarate + L-Histidinol phosphate <-> L-glutamate + 3-(Imidazol-4-yl)-2-oxopropyl phosphate in the cytoplasm. Histidinol-phosphate aminotransferase (EC 2.6.1.9), encoded by Kocuria_palustris_CD07_3__.RAST.CDS.2519 and Kocuria_palustris_CD07_3__.RAST.CDS.141.
- H2O + N-Formyl-L-glutamate <-> Formate + L-glutamate in the cytoplasm. Nforglu[c] amidohydrolase (EC 3.5.1.68), encoded by Kocuria_palustris_CD07_3__.RAST.CDS.2080.
- N-Formimidoyl-L-glutamate + H2O + H+ -> Formamide + L-glutamate in the cytoplasm. formimidoylglutamase (EC 3.5.3.8), encoded by Kocuria_palustris_CD07_3__.RAST.CDS.1011.
- H2O + L-Histidinol phosphate -> L-Histidinol + phosphate in the cytoplasm. histidinol-phosphatase (EC 3.1.3.15), encoded by Kocuria_palustris_CD07_3__.RAST.CDS.849.
- L-Histidinol + NAD+ <-> H+ + L-Histidinal + NADH in the cytoplasm. L-histidinol:NAD+ oxidoreductase, encoded by Kocuria_palustris_CD07_3__.RAST.CDS.2294.
- H2O + L-Histidinal + NAD+ -> 2 H+ + L-histidine + NADH in the cytoplasm. L-histidinal:NAD+ oxidoreductase, encoded by Kocuria_palustris_CD07_3__.RAST.CDS.2294.
- H2O + imidazole-4-acetaldehyde + NAD+ -> 2 H+ + imidazol-4-ylacetate + NADH in the cytoplasm. Imidazole Acetaldeyde Dehydrogenase (EC 1.2.1.3), encoded by Kocuria_palustris_CD07_3__.RAST.CDS.464 or Kocuria_palustris_CD07_3__.RAST.CDS.1524.

Genes: Kocuria_palustris_CD07_3__.RAST.CDS.342, Kocuria_palustris_CD07_3__.RAST.CDS.1011, Kocuria_palustris_CD07_3__.RAST.CDS.2294, Kocuria_palustris_CD07_3__.RAST.CDS.849, Kocuria_palustris_CD07_3__.RAST.CDS.2519, Kocuria_palustris_CD07_3__.RAST.CDS.141, Kocuria_palustris_CD07_3__.RAST.CDS.341, Kocuria_palustris_CD07_3__.RAST.CDS.2521, Kocuria_palustris_CD07_3__.RAST.CDS.2520, Kocuria_palustris_CD07_3__.RAST.CDS.464, Kocuria_palustris_CD07_3__.RAST.CDS.1524, Kocuria_palustris_CD07_3__.RAST.CDS.2080, Kocuria_palustris_CD07_3__.RAST.CDS.343, Kocuria_palustris_CD07_3__.RAST.CDS.340, Kocuria_palustris_CD07_3__.RAST.CDS.2523